Tricarboxylic acid cycle in Sphingomonas lutea

Class: Carbohydrate metabolism. Proteins placed by automatic annotation (unreviewed entries).

Sub-pathway: isocitrate from oxaloacetate
Step 1 of 2: citrate synthase (unknown stereospecificity) (EC 2.3.3.16); citrate (Si)-synthase (EC 2.3.3.1). Genes: H9L13_08700 (A0A7G9SFX8)
  oxaloacetate + acetyl-CoA + H2O = citrate + CoA + H(+) [RHEA:16845]
Step 2 of 2: aconitate hydratase (EC 4.2.1.3); 2-methylisocitrate dehydratase (EC 4.2.1.99). Genes: acnA (H9L13_02290, A0A7G9SIV7)
  citrate = D-threo-isocitrate [RHEA:10336]
  (2S,3R)-3-hydroxybutane-1,2,3-tricarboxylate = 2-methyl-cis-aconitate + H2O [RHEA:17941]

Sub-pathway: succinate from succinyl-CoA (ligase route)
Step 1 of 1: succinate--CoA ligase (ADP-forming) (EC 6.2.1.5); succinate--CoA ligase (GDP-forming) (EC 6.2.1.4). Genes: sucD (H9L13_11865, A0A7G9SHG2)
  succinate + ATP + CoA = succinyl-CoA + ADP + phosphate [RHEA:17661]
  GTP + succinate + CoA = succinyl-CoA + GDP + phosphate [RHEA:22120]
Step 1 of 1: succinate--CoA ligase (ADP-forming) (EC 6.2.1.5); succinate--CoA ligase (GDP-forming) (EC 6.2.1.4); malate--CoA ligase (EC 6.2.1.9). Genes: sucC (H9L13_00610, A0A7G9SI31)
  succinate + ATP + CoA = succinyl-CoA + ADP + phosphate [RHEA:17661]
  GTP + succinate + CoA = succinyl-CoA + GDP + phosphate [RHEA:22120]
  (S)-malate + ATP + CoA = (S)-malyl-CoA + ADP + phosphate [RHEA:26193]

Sub-pathway: fumarate from succinate (eukaryal route)
Step 1 of 1: succinate dehydrogenase (EC 1.3.5.1). Genes: H9L13_11895 (A0A7G9SHG8), H9L13_04870 (A0A7G9SK37)
  a quinone + succinate = fumarate + a quinol [RHEA:40523]

Sub-pathway: (S)-malate from fumarate
Step 1 of 1: fumarate hydratase (EC 4.2.1.2). Genes: fumC (H9L13_02320, A0A7G9SIW3)
  (S)-malate = fumarate + H2O [RHEA:12460]

Not placed at a step:
Other members. Genes: sdhD (H9L13_04865, A0A7G9SL08)
